FMN biosynthesis in Cupriavidus necator H16

Class: Cofactor biosynthesis. Proteins placed by automatic annotation (unreviewed entries).

Sub-pathway: FMN from riboflavin (ATP route)
Step 1 of 1: riboflavin kinase (EC 2.7.1.26); FAD synthase (EC 2.7.7.2). Genes: H16_A3045 (Q0K7A1)
  riboflavin + ATP = FMN + ADP + H(+) [RHEA:14357]
  FMN + ATP + H(+) = FAD + diphosphate [RHEA:17237]
